MapMan bin: Carbohydrate metabolism > oligosaccharide metabolism > galactinol-sucrose galactosyltransferase
Species: Durio zibethinus
Database: MapMan bin assignment (PLAZA 5.0)
Identifier: 3.4.5
Parent bin: Carbohydrate metabolism > oligosaccharide metabolism

Genes assigned to this bin (4):
- Duzib168G2387
- Duzib268G1807
- Duzib150G0955
- Duzib213G0758
